72557.38 (emmamglass/ProbioticsAndWomensHealth): Nicotinate and nicotinamide metabolism
Organism: Achromobacter ruhlandii
25 reactions and 50 genes.
The model file names no subsystems; reactions are grouped by the subsystem or pathway that their identifiers have in BiGG, VMH, KEGG or MetaCyc, so a group may be only a fragment of its pathway.
Gene identifiers with a prefix, such as adt:APT56_01540, appear to be sequence matches in KEGG and can belong to other species.

reaction | equation | compartment | EC | gene rule | PMID
L-Aspartate Oxidase | O2 + L-Aspartate => H2O2 + Iminoaspartate | cytosol | 1.4.3.16 | adt:APT56_01540 | -
L-aspartate:NADP+ oxidoreductase (deaminating) | NADP + L-Aspartate <=> NADPH + H+ + Iminoaspartate | cytosol | 1.4.1.21 | ldn:H9L06_04415 or adt:APT56_18815 | -
L-aspartate:NAD+ oxidoreductase (deaminating) | NAD + L-Aspartate <=> NADH + H+ + Iminoaspartate | cytosol | 1.4.1.21 | ldn:H9L06_04415 or adt:APT56_18815 | -
Quinolinate Synthase | Glycerone-phosphate + Iminoaspartate => 2 H2O + Phosphate + H+ + Quinolinate | cytosol | 2.5.1.72 | adt:APT56_01545 or saga:M5M_19155 | -
Nad(P)(+) Transhydrogenase (B-Specific) | NAD + NADPH <=> NADH + NADP | cytosol | 1.6.1.1, 1.6.1.2, 1.6.1.3 | adt:APT56_08460 or adt:APT56_08455 or adt:APT56_08450 | -
Nicotinamidase | H2O + Nicotinamide <=> NH3 + Niacin | cytosol | 3.5.1.19, 3.5.1.4 | mmin:MMIN_37020 or atw:C0099_00315 or noz:DMB37_27380 or axo:NH44784_023421 | -
Nicotinate Phosphoribosyltransferase | PPi + Nicotinate ribonucleotide <=> PRPP + Niacin | cytosol | 2.4.2.11 | aaxa:NCTC10138_01451 or adt:APT56_06670 | -
Nicotinamide-D-Ribonucleotide:Diphosphate Phospho-Alpha-D-Ribosyltransferase | Nicotinamide + PRPP => PPi + Nicotinamide ribonucleotide | cytosol | 2.4.2.12 | adt:APT56_15665 | -
Nicotinamide ribonucleotide phosphohydrolase | Nicotinamide ribonucleotide + H2O <=> N-Ribosylnicotinamide + Phosphate | cytosol | 3.1.3.5 | fpla:A4U99_16375 or hip:CGSHiEE_04680 or adt:APT56_15175 or mdv:C5Q96_06450 or axo:NH44784_027151 or avi:Avi_3711 or adt:APT56_01640 | -
Nicotinamide-D-ribonucleotide amidohydrolase | H2O + Nicotinamide ribonucleotide <=> NH3 + Nicotinate ribonucleotide | cytosol | 3.5.1.42 | pir:VN12_00815 or bpa:BPP2669 or adt:APT56_19410 or adt:APT56_24350 | -
Nicotinate D-ribonucleotide phosphohydrolase | Nicotinate ribonucleotide + H2O => Nicotinate D-ribonucleoside + Phosphate | cytosol | 3.1.3.5 | fpla:A4U99_16375 or hip:CGSHiEE_04680 or adt:APT56_15175 or mdv:C5Q96_06450 or axo:NH44784_027151 or avi:Avi_3711 or adt:APT56_01640 | -
Atp:Nicotinamide-Nucleotide Adenylyltransferase, Nucleus | ATP + Nicotinate ribonucleotide => PPi + Deamido-NAD | cytosol | 2.7.7.1, 2.7.7.18 | gdj:Gdia_1083 or adt:APT56_09205 | -
Nad(+) Synthase (Glutamine-Hydrolysing) | Deamido-NAD + H2O + ATP + L-Glutamine => NAD + PPi + AMP + L-Glutamate + 2 H+ | cytosol | 6.3.5.1 | axx:ERS451415_02359 or lhk:LHK_01269 | -
Deamino-NAD+ nucleotidohydrolase | H2O + Deamido-NAD <=> AMP + 2 H+ + Nicotinate ribonucleotide | cytosol | 3.6.1.22, 3.6.1.9 | hco:LOKO_01610 or adt:APT56_14965 or adn:Alide_2823 or mpa:MAP_3299c | -
Atp:Nicotinamide-Nucleotide Adenylyltransferase, Nucleus | ATP + Nicotinamide ribonucleotide <=> NAD + PPi | cytosol | 2.7.7.1, 2.7.7.18 | gdj:Gdia_1083 or adt:APT56_09205 | -
nicotinate:cytochrome 6-oxidoreductase (hydroxylating) | 2 Ferricytochrome + H2O + Niacin <=> 2 Ferrocytochrome + 6-Hydroxynicotinate + 2 H+ | cytosol | 1.17.2.1 | adt:APT56_16380 or adt:APT56_16385 or ais:BUW96_28770 or dch:SY84_11195 or adt:APT56_16410 | -
6-hydroxynicotinate 3-monooxygenase | NADH + O2 + 2 H+ + 6-Hydroxynicotinate => H2O + NAD + CO2 + 2,5-Dihydroxypyridine | cytosol | 1.14.13.114 | adt:APT56_16390 | -
2,5-Dihydroxypyridine:Oxygen 5,6-Oxidoreductase | 2,5-Dihydroxypyridine + O2 => H+ + N-Formyl maleamic acid | cytosol | 1.13.11.9 | adt:APT56_16400 | -
N-Formylmaleamic Acid Amidohydrolase | N-Formyl maleamic acid + H2O <=> Maleamate + Formate + H+ | cytosol | 3.5.1.106 | axn:AX27061_3326 | -
Maleamate Amidohydrolase | NH3 + Maleate <=> H2O + Maleamate | cytosol | 3.5.1.107 | adt:APT56_16405 or bok:DM82_729 or axy:AXYL_02467 | -
nicotinate:NADP+ 6-oxidoreductase (hydroxylating) | H2O + NADP + Niacin <=> NADPH + H+ + 6-Hydroxynicotinate | cytosol | 1.17.1.5 | upi:EJG51_001725 | -
Rxnbwi-19.X | ATP + NAD <=> NADP + ADP + H+ | cytosol | 2.7.1.23 | adt:APT56_05565 or actn:L083_6440 | -
NAD diphosphatase | H2O + NAD => AMP + 2 H+ + Nicotinamide ribonucleotide | cytosol | 3.6.1.22, 3.6.1.9 | hco:LOKO_01610 or adt:APT56_14965 or adn:Alide_2823 or mpa:MAP_3299c | -
Methylitaconate delta2-delta3-isomerase | Methylitaconate <=> Dimethylmaleic acid | cytosol | 5.3.3.6 | dku:Desku_3124 | -
2,3-Dimethylmalate pyruvate-lyase | 2,3-Dimethylmalate <=> Pyruvate + Propionate | cytosol | 4.1.3.32 | mpru:DFR88_00255 | -